Biotin metabolism - Candidatus Protochlamydia amoebophila
KEGG pathway pcu00780
Organism: Candidatus Protochlamydia amoebophila (Prokaryotes > Bacteria > Chlamydiota > Protochlamydia)
Genes are placed on KEGG's reference pathway by orthology. The organism may not use every step.
Class: Metabolism > Metabolism of cofactors and vitamins

Pimeloyl-ACP biosynthesis, BioC-BioH pathway, malonyl-ACP => pimeloyl-ACP (module M00572, partly present):
Step 1: Malonyl-[acyl-carrier protein] => Malonyl-[acp] methyl ester. Reaction R09543. No gene is listed for this step.
Step 2: Malonyl-[acp] methyl ester => 3-Ketoglutaryl-[acp] methyl ester. Malonyl-[acp] methyl ester + Malonyl-[acyl-carrier protein] <=> 3-Ketoglutaryl-[acp] methyl ester + CO2 + Acyl-carrier protein (R10115, EC 2.3.1.179). Catalysed by 3-oxoacyl-[acyl-carrier-protein] synthase II: PC_RS05965.
Step 3: 3-Ketoglutaryl-[acp] methyl ester => 3-Hydroxyglutaryl-[acp] methyl ester. 3-Ketoglutaryl-[acp] methyl ester + NADPH + H+ <=> 3-Hydroxyglutaryl-[acp] methyl ester + NADP+ (R10116, EC 1.1.1.100). Catalysed by 3-oxoacyl-[acyl-carrier protein] reductase: PC_RS05570, PC_RS08230.
Step 4: 3-Hydroxyglutaryl-[acp] methyl ester => Enoylglutaryl-[acp] methyl ester. 3-Hydroxyglutaryl-[acp] methyl ester <=> Enoylglutaryl-[acp] methyl ester + H2O (R10117, EC 4.2.1.59). Catalysed by 3-hydroxyacyl-[acyl-carrier-protein] dehydratase: PC_RS01970.
Step 5: Enoylglutaryl-[acp] methyl ester => Glutaryl-[acp] methyl ester. Enoylglutaryl-[acp] methyl ester + NADPH + H+ <=> Glutaryl-[acp] methyl ester + NADP+ (R10118, EC 1.3.1.10). Catalysed by enoyl-[acyl-carrier protein] reductase I: PC_RS05550.
Step 6: Glutaryl-[acp] methyl ester => 3-Ketopimeloyl-[acp] methyl ester. Glutaryl-[acp] methyl ester + Malonyl-[acyl-carrier protein] <=> 3-Ketopimeloyl-[acp] methyl ester + CO2 + Acyl-carrier protein (R10119, EC 2.3.1.179). Catalysed by 3-oxoacyl-[acyl-carrier-protein] synthase II: PC_RS05965.
Step 7: 3-Ketopimeloyl-[acp] methyl ester => 3-Hydroxypimeloyl-[acp] methyl ester. 3-Ketopimeloyl-[acp] methyl ester + NADPH + H+ <=> 3-Hydroxypimeloyl-[acp] methyl ester + NADP+ (R10120, EC 1.1.1.100). Catalysed by 3-oxoacyl-[acyl-carrier protein] reductase: PC_RS05570, PC_RS08230.
Step 8: 3-Hydroxypimeloyl-[acp] methyl ester => Enoylpimeloyl-[acp] methyl ester. 3-Hydroxypimeloyl-[acp] methyl ester <=> Enoylpimeloyl-[acp] methyl ester + H2O (R10121, EC 4.2.1.59). Catalysed by 3-hydroxyacyl-[acyl-carrier-protein] dehydratase: PC_RS01970.
Step 9: Enoylpimeloyl-[acp] methyl ester => Pimeloyl-[acyl-carrier protein] methyl ester. Enoylpimeloyl-[acp] methyl ester + NADPH + H+ <=> Pimeloyl-[acyl-carrier protein] methyl ester + NADP+ (R10122, EC 1.3.1.10). Catalysed by enoyl-[acyl-carrier protein] reductase I: PC_RS05550.
Step 10: Pimeloyl-[acyl-carrier protein] methyl ester => Pimeloyl-[acyl-carrier protein]. Reaction R09725. No gene is listed for this step.

Further reactions:
- Biotin => Biotinyl-5'-AMP. ATP + Biotin <=> Diphosphate + Biotinyl-5'-AMP (R01074, EC 6.3.4.15). Catalysed by BirA family transcriptional regulator, biotin operon repressor / biotin---[acetyl-CoA-carboxylase] ligase: PC_RS00810.
- Biotinyl-5'-AMP => Holo-[carboxylase]. Biotinyl-5'-AMP + Apo-[carboxylase] <=> AMP + Holo-[carboxylase] (R05145, EC 6.3.4.15). Catalysed by BirA family transcriptional regulator, biotin operon repressor / biotin---[acetyl-CoA-carboxylase] ligase: PC_RS00810.
